L-histidine biosynthesis in Thermoleophilum album

Class: Amino-acid biosynthesis. Proteins placed by automatic annotation (unreviewed entries).

Sub-pathway: L-histidine from 5-phospho-alpha-D-ribose 1-diphosphate
Step 1 of 9: ATP phosphoribosyltransferase (EC 2.4.2.17). Genes: hisG (SAMN02745716_1744, A0A1H6FX07)
  1-(5-phospho-beta-D-ribosyl)-ATP + diphosphate = 5-phospho-alpha-D-ribose 1-diphosphate + ATP [RHEA:18473]
Step 3 of 9: phosphoribosyl-AMP cyclohydrolase (EC 3.5.4.19); phosphoribosyl-ATP diphosphatase (EC 3.6.1.31). Genes: hisI (SAMN02745716_1442, A0A1H6FSW1)
  1-(5-phospho-beta-D-ribosyl)-5'-AMP + H2O = 1-(5-phospho-beta-D-ribosyl)-5-[(5-phospho-beta-D-ribosylamino)methylideneamino]imidazole-4-carboxamide [RHEA:20049]
  1-(5-phospho-beta-D-ribosyl)-ATP + H2O = 1-(5-phospho-beta-D-ribosyl)-5'-AMP + diphosphate + H(+) [RHEA:22828]
Step 4 of 9: 1-(5-phosphoribosyl)-5-[(5-phosphoribosylamino)methylideneamino]imidazole-4-carboxamide isomerase (EC 5.3.1.16). Genes: hisA (SAMN02745716_1740, A0A1H6FX95)
  1-(5-phospho-beta-D-ribosyl)-5-[(5-phospho-beta-D-ribosylamino)methylideneamino]imidazole-4-carboxamide = 5-[(5-phospho-1-deoxy-D-ribulos-1-ylimino)methylamino]-1-(5-phospho-beta-D-ribosyl)imidazole-4-carboxamide [RHEA:15469]
Step 5 of 9: imidazole glycerol-phosphate synthase (EC 4.3.2.10). Genes: hisF (SAMN02745716_1739, A0A1H6FYC7)
  5-[(5-phospho-1-deoxy-D-ribulos-1-ylimino)methylamino]-1-(5-phospho-beta-D-ribosyl)imidazole-4-carboxamide + L-glutamine = D-erythro-1-(imidazol-4-yl)glycerol 3-phosphate + 5-amino-1-(5-phospho-beta-D-ribosyl)imidazole-4-carboxamide + L-glutamate + H(+) [RHEA:24793]
Step 5 of 9: imidazole glycerol-phosphate synthase (EC 4.3.2.10); glutaminase (EC 3.5.1.2). Genes: hisH (SAMN02745716_1741, A0A1H6FVG7)
  5-[(5-phospho-1-deoxy-D-ribulos-1-ylimino)methylamino]-1-(5-phospho-beta-D-ribosyl)imidazole-4-carboxamide + L-glutamine = D-erythro-1-(imidazol-4-yl)glycerol 3-phosphate + 5-amino-1-(5-phospho-beta-D-ribosyl)imidazole-4-carboxamide + L-glutamate + H(+) [RHEA:24793]
  L-glutamine + H2O = L-glutamate + NH4(+) [RHEA:15889]
Step 6 of 9: imidazoleglycerol-phosphate dehydratase (EC 4.2.1.19). Genes: hisB (SAMN02745716_1742, A0A1H6FXR1)
  D-erythro-1-(imidazol-4-yl)glycerol 3-phosphate = 3-(imidazol-4-yl)-2-oxopropyl phosphate + H2O [RHEA:11040]
Step 7 of 9: histidinol-phosphate transaminase (EC 2.6.1.9). Genes: hisC (SAMN02745716_1898, A0A1H6FYA3)
  L-histidinol phosphate + 2-oxoglutarate = 3-(imidazol-4-yl)-2-oxopropyl phosphate + L-glutamate [RHEA:23744]
Step 8 of 9: histidinol-phosphatase (EC 3.1.3.15). Genes: SAMN02745716_1086 (A0A1H6FNG4)
  L-histidinol phosphate + H2O = L-histidinol + phosphate [RHEA:14465]
Step 9 of 9: histidinol dehydrogenase (EC 1.1.1.23). Genes: SAMN02745716_1743 (A0A1H6FVI5)
  L-histidinol + 2 NAD(+) + H2O = L-histidine + 2 NADH + 3 H(+) [RHEA:20641]

Not placed at a step:
Other members. Genes: hisZ (SAMN02745716_1745, A0A1H6FXS3)
